A KEGG organism pathway
Organism: Lysinibacillus agricola (Prokaryotes > Bacteria > Bacilli > Lysinibacillus)
The steps and any description are KEGG's general ones. This genome's genes are matched to them by orthology.

## Reaction sequence 1
Step 1: 5-Phospho-alpha-D-ribose 1-diphosphate + L-Glutamine => 5-Phosphoribosylamine. 5-Phosphoribosylamine + Diphosphate + L-Glutamate <=> L-Glutamine + 5-Phospho-alpha-D-ribose 1-diphosphate + H2O (R01072, EC 2.4.2.14). Catalysed by amidophosphoribosyltransferase: FJQ98_23160.
Step 2: 5-Phosphoribosylamine => 5'-Phosphoribosylglycinamide. ATP + 5-Phosphoribosylamine + Glycine <=> ADP + Orthophosphate + 5'-Phosphoribosylglycinamide (R04144, EC 6.3.4.13). Catalysed by phosphoribosylamine---glycine ligase: purD (FJQ98_23140).
Step 3: 5'-Phosphoribosylglycinamide => 5'-Phosphoribosyl-N-formylglycinamide. 10-Formyltetrahydrofolate + 5'-Phosphoribosylglycinamide <=> Tetrahydrofolate + 5'-Phosphoribosyl-N-formylglycinamide (R04325, EC 2.1.2.2). Catalysed by phosphoribosylglycinamide formyltransferase 1: purN (FJQ98_23150).
Step 4: 5'-Phosphoribosyl-N-formylglycinamide => 2-(Formamido)-N1-(5'-phosphoribosyl)acetamidine. ATP + 5'-Phosphoribosyl-N-formylglycinamide + L-Glutamine + H2O <=> ADP + Orthophosphate + 2-(Formamido)-N1-(5'-phosphoribosyl)acetamidine + L-Glutamate (R04463, EC 6.3.5.3). Catalysed by phosphoribosylformylglycinamidine synthase subunit PurS: purS (FJQ98_23175); phosphoribosylformylglycinamidine synthase subunit PurQ / glutaminase: purQ (FJQ98_23170); phosphoribosylformylglycinamidine synthase subunit PurL: purL (FJQ98_23165).
Step 5: 2-(Formamido)-N1-(5'-phosphoribosyl)acetamidine => Aminoimidazole ribotide. ATP + 2-(Formamido)-N1-(5'-phosphoribosyl)acetamidine <=> ADP + Orthophosphate + Aminoimidazole ribotide (R04208, EC 6.3.3.1). Catalysed by phosphoribosylformylglycinamidine cyclo-ligase: FJQ98_23155.
Step 6: Aminoimidazole ribotide => 5-Carboxyamino-1-(5-phospho-D-ribosyl)imidazole. ATP + Aminoimidazole ribotide + HCO3- <=> ADP + Orthophosphate + 5-Carboxyamino-1-(5-phospho-D-ribosyl)imidazole (R07404, EC 6.3.4.18). Catalysed by 5-(carboxyamino)imidazole ribonucleotide synthase: purK (FJQ98_23190).
Step 7: 5-Carboxyamino-1-(5-phospho-D-ribosyl)imidazole <=> 1-(5-Phospho-D-ribosyl)-5-amino-4-imidazolecarboxylate (R07405, EC 5.4.99.18). Catalysed by 5-(carboxyamino)imidazole ribonucleotide mutase: purE (FJQ98_23195).
Step 8: 1-(5-Phospho-D-ribosyl)-5-amino-4-imidazolecarboxylate <=> 1-(5'-Phosphoribosyl)-5-amino-4-(N-succinocarboxamide)-imidazole. ATP + 1-(5-Phospho-D-ribosyl)-5-amino-4-imidazolecarboxylate + L-Aspartate <=> ADP + Orthophosphate + 1-(5'-Phosphoribosyl)-5-amino-4-(N-succinocarboxamide)-imidazole (R04591, EC 6.3.2.6). Catalysed by phosphoribosylaminoimidazole-succinocarboxamide synthase: FJQ98_09320, FJQ98_23180.
Step 9: 1-(5'-Phosphoribosyl)-5-amino-4-(N-succinocarboxamide)-imidazole <=> 1-(5'-Phosphoribosyl)-5-amino-4-imidazolecarboxamide. 1-(5'-Phosphoribosyl)-5-amino-4-(N-succinocarboxamide)-imidazole <=> Fumarate + 1-(5'-Phosphoribosyl)-5-amino-4-imidazolecarboxamide (R04559, EC 4.3.2.2). Catalysed by adenylosuccinate lyase: purB (FJQ98_23185).
Step 10: 1-(5'-Phosphoribosyl)-5-amino-4-imidazolecarboxamide => 1-(5'-Phosphoribosyl)-5-formamido-4-imidazolecarboxamide. 10-Formyltetrahydrofolate + 1-(5'-Phosphoribosyl)-5-amino-4-imidazolecarboxamide <=> Tetrahydrofolate + 1-(5'-Phosphoribosyl)-5-formamido-4-imidazolecarboxamide (R04560, EC 2.1.2.3). Catalysed by phosphoribosylaminoimidazolecarboxamide formyltransferase / IMP cyclohydrolase: purH (FJQ98_23145).
Step 11: 1-(5'-Phosphoribosyl)-5-formamido-4-imidazolecarboxamide <=> IMP. IMP + H2O <=> 1-(5'-Phosphoribosyl)-5-formamido-4-imidazolecarboxamide (R01127, EC 3.5.4.10). Catalysed by phosphoribosylaminoimidazolecarboxamide formyltransferase / IMP cyclohydrolase: purH.

## Reaction sequence 2
Step 1: IMP => Xanthosine 5'-phosphate. IMP + NAD+ + H2O <=> Xanthosine 5'-phosphate + NADH + H+ (R01130, EC 1.1.1.205). Catalysed by IMP dehydrogenase: guaB (FJQ98_00085).
Step 2: Xanthosine 5'-phosphate => GMP. ATP + Xanthosine 5'-phosphate + Ammonia <=> AMP + Diphosphate + GMP (R01230, EC 6.3.5.2). Catalysed by GMP synthase (glutamine-hydrolysing): guaA (FJQ98_23255). Alternatively: ATP + Xanthosine 5'-phosphate + L-Glutamine + H2O <=> AMP + Diphosphate + GMP + L-Glutamate (R01231, EC 6.3.5.2). Catalysed by GMP synthase (glutamine-hydrolysing): guaA.
Step 3: GMP <=> GDP. ATP + GMP <=> ADP + GDP (R00332, EC 2.7.4.8). Catalysed by guanylate kinase: gmk (FJQ98_05800).
Step 4: GDP <=> GTP. ATP + GDP <=> ADP + GTP (R00330, EC 2.7.4.6). Catalysed by nucleoside-diphosphate kinase: ndk (FJQ98_08425).

## Reaction sequence 3
Step 1: IMP => N6-(1,2-Dicarboxyethyl)-AMP. GTP + IMP + L-Aspartate <=> GDP + Orthophosphate + N6-(1,2-Dicarboxyethyl)-AMP (R01135, EC 6.3.4.4). Catalysed by adenylosuccinate synthase: FJQ98_26345.
Step 2: N6-(1,2-Dicarboxyethyl)-AMP => AMP. N6-(1,2-Dicarboxyethyl)-AMP <=> Fumarate + AMP (R01083, EC 4.3.2.2). Catalysed by adenylosuccinate lyase: purB.
Step 3: AMP <=> ADP. ATP + AMP <=> 2 ADP (R00127, EC 2.7.4.3). Catalysed by adenylate kinase: FJQ98_25490.
Step 4: ADP <=> ATP. ATP + NDP <=> ADP + Nucleoside triphosphate (R00331, EC 2.7.4.6). Catalysed by nucleoside-diphosphate kinase: ndk.

## Reaction sequence 4
Step 1: ADP => dADP. dADP + Thioredoxin disulfide + H2O <=> Thioredoxin + ADP (R02017, EC 1.17.4.1). Catalysed by ribonucleoside-diphosphate reductase alpha chain: FJQ98_11555, FJQ98_15820, FJQ98_18195; ribonucleoside-diphosphate reductase beta chain: FJQ98_11560, FJQ98_15825.
Step 2: dADP <=> dATP. ATP + dADP <=> ADP + dATP (R01137, EC 2.7.4.6). Catalysed by nucleoside-diphosphate kinase: ndk.
Step 3: New starting compound: GDP => dGDP. dGDP + Thioredoxin disulfide + H2O <=> GDP + Thioredoxin (R02019, EC 1.17.4.1). Catalysed by ribonucleoside-diphosphate reductase alpha chain: FJQ98_11555, FJQ98_15820, FJQ98_18195; ribonucleoside-diphosphate reductase beta chain: FJQ98_11560, FJQ98_15825.
Step 4: dGDP <=> dGTP. ATP + dGDP <=> ADP + dGTP (R01857, EC 2.7.4.6). Catalysed by nucleoside-diphosphate kinase: ndk.
Step 5: New starting compound: CDP => dCDP. dCDP + Thioredoxin disulfide + H2O <=> Thioredoxin + CDP (R02024, EC 1.17.4.1). Catalysed by ribonucleoside-diphosphate reductase alpha chain: FJQ98_11555, FJQ98_15820, FJQ98_18195; ribonucleoside-diphosphate reductase beta chain: FJQ98_11560, FJQ98_15825.
Step 6: dCDP => dCTP. ATP + dCDP <=> ADP + dCTP (R02326, EC 2.7.4.6). Catalysed by nucleoside-diphosphate kinase: ndk.
Step 7: New starting compound: UDP => dUDP. dUDP + Thioredoxin disulfide + H2O <=> Thioredoxin + UDP (R02018, EC 1.17.4.1). Catalysed by ribonucleoside-diphosphate reductase alpha chain: FJQ98_11555, FJQ98_15820, FJQ98_18195; ribonucleoside-diphosphate reductase beta chain: FJQ98_11560, FJQ98_15825.
Step 8: dUDP => dUTP. ATP + dUDP <=> ADP + dUTP (R02331, EC 2.7.4.6). Catalysed by nucleoside-diphosphate kinase: ndk.

## Reaction sequence 5 (genes listed for only part of it)
Step 1: GMP => Guanosine. Reaction R01227. No gene is listed for this step.
Step 2: Guanosine <=> Guanine. Guanosine + Orthophosphate <=> Guanine + alpha-D-Ribose 1-phosphate (R02147, EC 2.4.2.1). Catalysed by purine-nucleoside phosphorylase: deoD (FJQ98_12465); purine-nucleoside/S-methyl-5'-thioadenosine phosphorylase / adenosine deaminase: pgeF (FJQ98_08745).
Step 3: Guanine => Xanthine. Guanine + H2O <=> Xanthine + Ammonia (R01676, EC 3.5.4.3). Catalysed by guanine deaminase: guaD (FJQ98_07535).
Step 4: Xanthine => Urate. Reaction R02103 or R02107. No gene is listed for this step.

## Further reactions
- Adenosine => Inosine. Adenosine + H2O <=> Inosine + Ammonia (R01560, EC 3.5.4.4). Catalysed by adenosine deaminase: FJQ98_13390; purine-nucleoside/S-methyl-5'-thioadenosine phosphorylase / adenosine deaminase: pgeF.
- Inosine <=> Hypoxanthine. Inosine + Orthophosphate <=> Hypoxanthine + alpha-D-Ribose 1-phosphate (R01863, EC 2.4.2.1). Catalysed by purine-nucleoside phosphorylase: deoD; purine-nucleoside/S-methyl-5'-thioadenosine phosphorylase / adenosine deaminase: pgeF.
- D-Ribose 5-phosphate => 5-Phospho-alpha-D-ribose 1-diphosphate. ATP + D-Ribose 5-phosphate <=> AMP + 5-Phospho-alpha-D-ribose 1-diphosphate (R01049, EC 2.7.6.1). Catalysed by ribose-phosphate pyrophosphokinase: FJQ98_00370.
- 1-(5'-Phosphoribosyl)-5-amino-4-imidazolecarboxamide <=> 5-Amino-4-imidazolecarboxyamide. 1-(5'-Phosphoribosyl)-5-amino-4-imidazolecarboxamide + Diphosphate <=> 5-Amino-4-imidazolecarboxyamide + 5-Phospho-alpha-D-ribose 1-diphosphate (R04378, EC 2.4.2.7). Catalysed by adenine phosphoribosyltransferase: FJQ98_20150.
- Adenine => Hypoxanthine. Adenine + H2O <=> Hypoxanthine + Ammonia (R01244, EC 3.5.4.2). Catalysed by adenine deaminase: ade (FJQ98_15720), FJQ98_23130.
- Hypoxanthine => IMP. IMP + Diphosphate <=> Hypoxanthine + 5-Phospho-alpha-D-ribose 1-diphosphate (R01132, EC 2.4.2.8). Catalysed by hypoxanthine phosphoribosyltransferase: hpt (FJQ98_00475).
- Adenine <=> Deoxyadenosine. Deoxyadenosine + Orthophosphate <=> Adenine + 2-Deoxy-D-ribose 1-phosphate (R02557, EC 2.4.2.1). Catalysed by purine-nucleoside phosphorylase: deoD.
- Deoxyadenosine => dAMP. ATP + Deoxyadenosine <=> ADP + dAMP (R02089, EC 2.7.1.76). Catalysed by deoxyadenosine/deoxycytidine kinase: FJQ98_00155.
- dAMP <=> dADP. ATP + dAMP <=> ADP + dADP (R01547, EC 2.7.4.3). Catalysed by adenylate kinase: FJQ98_25490.
- Deoxyadenosine => Deoxyinosine. Deoxyadenosine + H2O <=> Deoxyinosine + Ammonia (R02556, EC 3.5.4.4). Catalysed by adenosine deaminase: FJQ98_13390.
- Deoxyinosine <=> Hypoxanthine. Deoxyinosine + Orthophosphate <=> Hypoxanthine + 2-Deoxy-D-ribose 1-phosphate (R02748, EC 2.4.2.1). Catalysed by purine-nucleoside phosphorylase: deoD.
- AMP <=> Adenine. AMP + Diphosphate <=> Adenine + 5-Phospho-alpha-D-ribose 1-diphosphate (R00190, EC 2.4.2.7). Catalysed by adenine phosphoribosyltransferase: FJQ98_20150.
- Adenosine <=> Adenine. Adenosine + Orthophosphate <=> Adenine + alpha-D-Ribose 1-phosphate (R01561, EC 2.4.2.1). Catalysed by purine-nucleoside phosphorylase: deoD; purine-nucleoside/S-methyl-5'-thioadenosine phosphorylase / adenosine deaminase: pgeF.
- Xanthine => Xanthosine 5'-phosphate. Xanthosine 5'-phosphate + Diphosphate <=> Xanthine + 5-Phospho-alpha-D-ribose 1-diphosphate (R02142, EC 2.4.2.22, 2.4.2.8). Catalysed by hypoxanthine phosphoribosyltransferase: hpt; xanthine phosphoribosyltransferase: FJQ98_01320.
- Xanthosine <=> Xanthine. Xanthosine + Orthophosphate <=> Xanthine + alpha-D-Ribose 1-phosphate (R02297, EC 2.4.2.1). Catalysed by purine-nucleoside phosphorylase: deoD.
- GMP => IMP. IMP + Ammonia + NADP+ <=> GMP + NADPH + H+ (R01134, EC 1.7.1.7). Catalysed by GMP reductase: guaC (FJQ98_26030).
- Guanine => GMP. GMP + Diphosphate <=> Guanine + 5-Phospho-alpha-D-ribose 1-diphosphate (R01229, EC 2.4.2.22, 2.4.2.8). Catalysed by hypoxanthine phosphoribosyltransferase: hpt; xanthine phosphoribosyltransferase: FJQ98_01320.
- dGTP => dGMP. dGTP + H2O <=> dGMP + Diphosphate (R01855, EC 3.6.1.-). Catalysed by XTP/dITP diphosphohydrolase: FJQ98_21220.
- Deoxyguanosine <=> dGMP. ATP + Deoxyguanosine <=> ADP + dGMP (R01967, EC 2.7.1.113). Catalysed by deoxyguanosine kinase: FJQ98_00150.
- dGMP <=> dGDP. ATP + dGMP <=> ADP + dGDP (R02090, EC 2.7.4.8). Catalysed by guanylate kinase: gmk.
- N6-Succino-2-amino-2'-deoxyadenylate => dZMP. N6-Succino-2-amino-2'-deoxyadenylate <=> dZMP + Fumarate (R12851, EC 4.3.2.2). Catalysed by adenylosuccinate lyase: purB.
- dZMP => dZDP. dZMP + ATP <=> dZDP + ADP (R12852, EC 2.7.4.8). Catalysed by guanylate kinase: gmk.
- dZDP => dZTP. dZDP + ATP <=> dZTP + ADP (R12853, EC 2.7.4.6). Catalysed by nucleoside-diphosphate kinase: ndk.
- Deoxyguanosine <=> Guanine. Deoxyguanosine + Orthophosphate <=> Guanine + 2-Deoxy-D-ribose 1-phosphate (R01969, EC 2.4.2.1). Catalysed by purine-nucleoside phosphorylase: deoD.
- GTP => Guanosine 3'-diphosphate 5'-triphosphate. ATP + GTP <=> AMP + Guanosine 3'-diphosphate 5'-triphosphate (R00429, EC 2.7.6.5). Catalysed by GTP diphosphokinase / guanosine-3',5'-bis(diphosphate) 3'-diphosphatase: FJQ98_20115; GTP pyrophosphokinase: FJQ98_04505, FJQ98_19980.
- Guanosine 3'-diphosphate 5'-triphosphate <=> Guanosine 3',5'-bis(diphosphate). Guanosine 3'-diphosphate 5'-triphosphate + H2O <=> Guanosine 3',5'-bis(diphosphate) + Orthophosphate (R03409, EC 3.6.1.11, 3.6.1.40). Catalysed by exopolyphosphatase / guanosine-5'-triphosphate,3'-diphosphate pyrophosphatase: FJQ98_04920.
- Guanosine 3',5'-bis(diphosphate) <=> GDP. Guanosine 3',5'-bis(diphosphate) + H2O <=> GDP + Diphosphate (R00336, EC 3.1.7.2). Catalysed by GTP diphosphokinase / guanosine-3',5'-bis(diphosphate) 3'-diphosphatase: FJQ98_20115.
- ITP => IDP. ITP + H2O <=> IDP + Orthophosphate (R00719, EC 3.6.1.73). Catalysed by inosine/xanthosine triphosphatase: FJQ98_21965.
- IDP <=> ITP. ATP + IDP <=> ADP + ITP (R00722, EC 2.7.4.6). Catalysed by nucleoside-diphosphate kinase: ndk.
- ITP => IMP. ITP + H2O <=> IMP + Diphosphate (R00720, EC 3.6.1.66). Catalysed by XTP/dITP diphosphohydrolase: FJQ98_21220.
- ADP-ribose => D-Ribose 5-phosphate. ADP-ribose + H2O <=> AMP + D-Ribose 5-phosphate (R01054, EC 3.6.1.13, 3.6.1.-). Catalysed by ADP-ribose diphosphatase: FJQ98_07085.
- alpha-D-Ribose 1-phosphate <=> D-Ribose 5-phosphate (R01057, EC 5.4.2.2, 5.4.2.7). Catalysed by phosphoglucomutase: FJQ98_04175; phosphopentomutase: deoB (FJQ98_07105).
- XTP => Xanthosine 5'-phosphate. XTP + H2O <=> Xanthosine 5'-phosphate + Diphosphate (R02720, EC 3.6.1.66). Catalysed by XTP/dITP diphosphohydrolase: FJQ98_21220.
- dIDP <=> dITP. ATP + dIDP <=> ADP + dITP (R03530, EC 2.7.4.6). Catalysed by nucleoside-diphosphate kinase: ndk.
- dITP => 2'-Deoxyinosine 5'-phosphate. dITP + H2O <=> 2'-Deoxyinosine 5'-phosphate + Diphosphate (R03531, EC 3.6.1.66). Catalysed by XTP/dITP diphosphohydrolase: FJQ98_21220.
- 2',3'-Cyclic AMP => 3'-AMP. 2',3'-Cyclic AMP + H2O <=> 3'-AMP (R03537, EC 3.1.4.16). Catalysed by 2',3'-cyclic-nucleotide 2'-phosphodiesterase / 3'-nucleotidase: FJQ98_23945; 2',3'-cyclic-nucleotide 2'-phosphodiesterase: FJQ98_06555.
- 3'-AMP => Adenosine. 3'-AMP + H2O <=> Adenosine + Orthophosphate (R01562, EC 3.1.3.6). Catalysed by 2',3'-cyclic-nucleotide 2'-phosphodiesterase / 3'-nucleotidase: FJQ98_23945.
- 2',3'-Cyclic GMP => Guanosine 3'-phosphate. 2',3'-Cyclic GMP + H2O <=> Guanosine 3'-phosphate (R05135, EC 3.1.4.16). Catalysed by 2',3'-cyclic-nucleotide 2'-phosphodiesterase / 3'-nucleotidase: FJQ98_23945; 2',3'-cyclic-nucleotide 2'-phosphodiesterase: FJQ98_06555.
- Guanosine 3'-phosphate => Guanosine. Guanosine 3'-phosphate + H2O <=> Guanosine + Orthophosphate (R02148, EC 3.1.3.6). Catalysed by 2',3'-cyclic-nucleotide 2'-phosphodiesterase / 3'-nucleotidase: FJQ98_23945.

Name of this pathway: Purine metabolism - Lysinibacillus agricola
KEGG pathway lagr00230
Class: Metabolism > Nucleotide metabolism

## Modules complete in this genome
- De novo purine biosynthesis, PRPP + glutamine => IMP (M00048)
- Adenine ribonucleotide biosynthesis, IMP => ADP,ATP (M00049)
- Guanine ribonucleotide biosynthesis, IMP => GDP,GTP (M00050)
- Deoxyribonucleotide biosynthesis, ADP/GDP/CDP/UDP => dATP/dGTP/dCTP/dUTP (M00053)
- PRPP biosynthesis, ribose-5P => PRPP (M00005)
